Organism: Lentzea fradiae. Proteins placed by automatic annotation (unreviewed entries).

Sub-pathway: CoA from (R)-pantothenate
Step 1 of 5: pantothenate kinase (EC 2.7.1.33). Genes: coaX (SAMN05216553_1189, A0A1G8ANK3)
  (R)-pantothenate + ATP = (R)-4'-phosphopantothenate + ADP + H(+) [RHEA:16373]
Step 3 of 5: phosphopantothenoylcysteine decarboxylase (EC 4.1.1.36); phosphopantothenate--cysteine ligase (CTP) (EC 6.3.2.5). Genes: coaBC (SAMN05216553_105473, A0A1G7RQ70)
  N-[(R)-4-phosphopantothenoyl]-L-cysteine + H(+) = (R)-4'-phosphopantetheine + CO2 [RHEA:16793]
  (R)-4'-phosphopantothenate + L-cysteine + CTP = N-[(R)-4-phosphopantothenoyl]-L-cysteine + CMP + diphosphate + H(+) [RHEA:19397]
Step 4 of 5: pantetheine-phosphate adenylyltransferase (EC 2.7.7.3). Genes: coaD (SAMN05216553_107324, A0A1G7TLH4)
  (R)-4'-phosphopantetheine + ATP + H(+) = 3'-dephospho-CoA + diphosphate [RHEA:19801]
Step 5 of 5: dephospho-CoA kinase (EC 2.7.1.24). Genes: coaE (SAMN05216553_113104, A0A1G7Y785)
  3'-dephospho-CoA + ATP = ADP + CoA + H(+) [RHEA:18245]

Pathway: coenzyme A biosynthesis (cofactor biosynthesis) in Lentzea fradiae.
